Melanogenesis - Aphelocoma coerulescens (scrub jay)
KEGG pathway acoe04916
Organism: Aphelocoma coerulescens (scrub jay) (Eukaryotes > Animals > Birds > Passeriformes)
Projected from a reference pathway through KEGG orthologs, so not all of it need apply to this organism.
Only part of this genome's gene assignments is listed here.
Class: Organismal Systems > Endocrine system

Cutaneous melanin pigment plays a critical role in camouflage, mimicry, social communication, and protection against harmful effects of solar radiation. Melanogenesis is under complex regulatory control by multiple agents. The most important positive regulator of melanogenesis is the MC1 receptor with its ligands melanocortic peptides. MC1R activates the cyclic AMP (cAMP) response-element binding protein (CREB). Increased expression of MITF and its activation by phosphorylation (P) stimulate the transcription of tyrosinase (TYR), tyrosinase-related protein 1 (TYRP1), and dopachrome tautomerase (DCT), which produce melanin. Melanin synthesis takes place within specialized intracellular organelles named melanosomes. Melanin-containing melanosomes then move from the perinuclear region to the dendrite tips and are transferred to keratinocytes by a still not well-characterized mechanism.

Interactions and regulation (reference wiring, genes placed by orthology)
* GNAS activates ADCY1 group (ADCY1, ADCY2, ADCY3, ADCY5, ADCY6, ADCY7, ADCY8, ADCY9).
* WNT2B group (WNT2B, WNT2, WNT3, WNT4, WNT5B, WNT5A, WNT6, WNT7B, WNT7A, WNT9B, WNT9A, WNT10A, WNT11, WNT16, WNT1, 138119522 [WNT4], 138110196 [WNT11]) activates FZD2 group (FZD2, FZD3, FZD4, FZD8, FZD5, FZD6, FZD1, FZD7, FZD10, FZD9) by phosphorylation.
* FZD2 group activates GNAO1/138102741 [GNAQ] by phosphorylation.
* GNAO1/138102741 [GNAQ] activates DVL3/DVL1 by phosphorylation.
* DVL3/DVL1 inhibits GSK3B.
* GSK3B inhibits CTNNB1 by phosphorylation.
* CTNNB1 activates TCF7 group (TCF7, TCF7L1, TCF7L2, LEF1).
* TCF7 group induces expression of MITF.
* PRKACB activates the complex of EP300/CREBBP + CREB1 group (CREB1, CREB3L4, CREB3L3, CREB3, CREB3L2, CREB3L1) by phosphorylation.
* The complex of EP300/CREBBP + CREB1 group induces expression of MITF.
* KITLG activates KIT.
* KIT activates HRAS/KRAS/NRAS.
* HRAS/KRAS/NRAS activates RAF1.
* RAF1 activates MAP2K1/MAP2K2 by phosphorylation.
* MAP2K1/MAP2K2 activates MAPK1 by phosphorylation.
* MAPK1 activates MITF by phosphorylation.
* MITF induces expression of TYR, TYRP1 and DCT.
* GNAO1 group (GNAO1, GNAI3, GNAI2, GNAI1) activates PLCB3 group (PLCB3, PLCB1, PLCB4, PLCB2).
* PLCB3 group is linked to CALM2 group (CALM2, CALM1, CALML4, 138120959 [CALM]) via Calcium cation.
* PLCB3 group is linked to PRKCA/PRKCB/PRKCG via Diacylglycerol.
* CALM2 group activates CAMK2D group (CAMK2D, CAMK2G, CAMK2A, CAMK2B).
* PRKCA/PRKCB/PRKCG acts indirectly on PRKACB.
* PRKCB activates TYR by phosphorylation.

Genes
* WNT2B (138098842): wingless-type MMTV integration site family, member 2 [K00182]
* WNT2 (138099573): wingless-type MMTV integration site family, member 2 [K00182]
* WNT3 (138099278): proto-oncogene Wnt-3 [K00312]
* 138119522: wingless-type MMTV integration site family, member 4 [K00408]
* WNT4 (138121413): wingless-type MMTV integration site family, member 4 [K00408]
* WNT5B (138104415): wingless-type MMTV integration site family, member 5 [K00444]
* WNT5A (138117453): wingless-type MMTV integration site family, member 5 [K00444]
* WNT6 (138113075): wingless-type MMTV integration site family, member 6 [K00445]
* TYR (138110565): tyrosinase [K00505; EC 1.14.18.1]
* TYRP1 (138103246): tyrosinase-related protein 1 [K00506; EC 1.14.18.-]
* WNT7B (138104327): wingless-type MMTV integration site family, member 7 [K00572]
* WNT7A (138117405): wingless-type MMTV integration site family, member 7 [K00572]
* WNT9B (138099382): wingless-type MMTV integration site family, member 9 [K01064]
* WNT9A (138106143): wingless-type MMTV integration site family, member 9 [K01064]
* WNT10A (138113481): wingless-type MMTV integration site family, member 10 [K01357]
* WNT11 (138100555): wingless-type MMTV integration site family, member 11 [K01384]
* 138110196: wingless-type MMTV integration site family, member 11 [K01384]
* WNT16 (138099328): wingless-type MMTV integration site family, member 16 [K01558]
* DCT (138107065): dopachrome tautomerase [K01827; EC 5.3.3.12]
* CTNNB1 (138106620): catenin beta 1 [K02105]
* CALM2 (138107915): calmodulin [K02183]
* CALM1 (138111764): calmodulin [K02183]
* CALML4 (138116460): calmodulin [K02183]
* 138120959: calmodulin [K02183]
* FZD2 (138099409): frizzled 2 [K02235]
* FZD3 (138108772): frizzled 3 [K02329]
* DVL3 (138114692): segment polarity protein dishevelled [K02353]
* DVL1 (138121370): segment polarity protein dishevelled [K02353]
* FZD4 (138110603): frizzled 4 [K02354]
* FZD8 (138106236): frizzled 5/8 [K02375]
* FZD5 (138113640): frizzled 5/8 [K02375]
* FZD6 (138105384): frizzled 6 [K02376]
* FZD1 (138106339): frizzled 1/7 [K02432]
* FZD7 (138113630): frizzled 1/7 [K02432]
* TCF7 (138118058): transcription factor 7 [K02620]
* PRKCA (138120350): classical protein kinase C alpha type [K02677; EC 2.7.11.13]
* HRAS (138111391): GTPase HRas [K02833]
* FZD10 (138119146): frizzled 9/10 [K02842]
* FZD9 (138120598): frizzled 9/10 [K02842]
* GSK3B (138113149): glycogen synthase kinase 3 beta [K03083; EC 2.7.11.26]
* WNT1 (138100089): wingless-type MMTV integration site family, member 1 [K03209]
* PRKACB (138114003): protein kinase A [K04345; EC 2.7.11.11]
* RAF1 (138117512): RAF proto-oncogene serine/threonine-protein kinase [K04366; EC 2.7.11.1]
* MAP2K1 (138116234): mitogen-activated protein kinase kinase 1 [K04368; EC 2.7.12.2]
* MAP2K2 (138099676): mitogen-activated protein kinase kinase 2 [K04369; EC 2.7.12.2]
* MAPK1 (138119433): mitogen-activated protein kinase 1/3 [K04371; EC 2.7.11.24]
* TCF7L1 (138121712): transcription factor 7-like 1 [K04490]
* TCF7L2 (138112637): transcription factor 7-like 2 [K04491]
* LEF1 (138109615): lymphoid enhancer-binding factor 1 [K04492]
* EP300 (138104015): E1A/CREB-binding protein [K04498; EC 2.3.1.48]
* CREBBP (138118440): E1A/CREB-binding protein [K04498; EC 2.3.1.48]
* CAMK2D (138109313): calcium/calmodulin-dependent protein kinase (CaM kinase) II [K04515; EC 2.7.11.17]
* CAMK2G (138112380): calcium/calmodulin-dependent protein kinase (CaM kinase) II [K04515; EC 2.7.11.17]
* CAMK2A (138118078): calcium/calmodulin-dependent protein kinase (CaM kinase) II [K04515; EC 2.7.11.17]
* CAMK2B (138121808): calcium/calmodulin-dependent protein kinase (CaM kinase) II [K04515; EC 2.7.11.17]
* GNAO1 (138116777): guanine nucleotide-binding protein G(o) subunit alpha [K04534]
* GNAI3 (138099026): guanine nucleotide-binding protein G(i) subunit alpha [K04630]
* GNAI2 (138117454): guanine nucleotide-binding protein G(i) subunit alpha [K04630]
* GNAI1 (138121817): guanine nucleotide-binding protein G(i) subunit alpha [K04630]
* GNAS (138121210): guanine nucleotide-binding protein G(s) subunit alpha [K04632]
* 138102741: guanine nucleotide-binding protein G(q) subunit alpha [K04634]
* KIT (138109070): proto-oncogene tyrosine-protein kinase Kit [K05091; EC 2.7.10.1]
* POMC (138107451): proopiomelanocortin [K05228]
* KITLG (138102181): KIT ligand [K05461]
* PLCB3 (138100332): phosphatidylinositol phospholipase C, beta [K05858; EC 3.1.4.11]
* PLCB1 (138107578): phosphatidylinositol phospholipase C, beta [K05858; EC 3.1.4.11]
* PLCB4 (138107581): phosphatidylinositol phospholipase C, beta [K05858; EC 3.1.4.11]
* PLCB2 (138111230): phosphatidylinositol phospholipase C, beta [K05858; EC 3.1.4.11]
* CREB1 (138113642): cyclic AMP-responsive element-binding protein 1 [K05870]
* KRAS (138104243): GTPase KRas [K07827]
* NRAS (138098859): GTPase NRas [K07828]
* ADCY1 (138105765): adenylate cyclase 1 [K08041; EC 4.6.1.1]
* ADCY2 (138104843): adenylate cyclase 2 [K08042; EC 4.6.1.1]
* ADCY3 (138108780): adenylate cyclase 3 [K08043; EC 4.6.1.1]
* ADCY5 (138113143): adenylate cyclase 5 [K08045; EC 4.6.1.1]
* ADCY6 (138100075): adenylate cyclase 6 [K08046; EC 4.6.1.1]
* ADCY7 (138116968): adenylate cyclase 7 [K08047; EC 4.6.1.1]
* ADCY8 (138105472): adenylate cyclase 8 [K08048; EC 4.6.1.1]
* ADCY9 (138118890): adenylate cyclase 9 [K08049; EC 4.6.1.1]
* ASIP (138121145): agouti signaling protein [K08725]
* CREB3L4 (138098551): cyclic AMP-responsive element-binding protein 3 [K09048]
* CREB3L3 (138099742): cyclic AMP-responsive element-binding protein 3 [K09048]
* CREB3 (138103477): cyclic AMP-responsive element-binding protein 3 [K09048]
* CREB3L2 (138104203): cyclic AMP-responsive element-binding protein 3 [K09048]
* CREB3L1 (138111465): cyclic AMP-responsive element-binding protein 3 [K09048]
* MITF (138117297): microphthalmia-associated transcription factor [K09455]
* EDN1 (138106827): endothelin-1 [K16366]
* PRKCB (138118603): classical protein kinase C beta type [K19662; EC 2.7.11.13]
* PRKCG (138101282): classical protein kinase C gamma type [K19663; EC 2.7.11.13]
